Polypeptide chain elongation in Nonomuraea endophytica

Class: Protein biosynthesis. Proteins placed by automatic annotation (unreviewed entries).

Other members. Genes: efp (HNR40_002550, A0A7W8A046)
